MapMan bin: Protein biosynthesis > ribosome biogenesis > rRNA biosynthesis
Species: Beta vulgaris
Database: MapMan bin assignment (PLAZA 5.0)
Identifier: 17.1.1
Parent bin: Protein biosynthesis > ribosome biogenesis
Child terms with annotated genes: Protein biosynthesis > ribosome biogenesis > rRNA biosynthesis > rRNA transcription (4); Protein biosynthesis > ribosome biogenesis > rRNA biosynthesis > post-transcriptional rRNA modification (17); Protein biosynthesis > ribosome biogenesis > rRNA biosynthesis > rRNA processing factor (APUM23) (1); Protein biosynthesis > ribosome biogenesis > rRNA biosynthesis > rRNA processing factor (IRP1) (3); Protein biosynthesis > ribosome biogenesis > rRNA biosynthesis > RNA helicase (ROK1) (1); Protein biosynthesis > ribosome biogenesis > rRNA biosynthesis > RNA endonuclease (FCF1) (1); Protein biosynthesis > ribosome biogenesis > rRNA biosynthesis > ITS1 rRNA removal (4); Protein biosynthesis > ribosome biogenesis > rRNA biosynthesis > ITS2 rRNA removal (3)

Protein biosynthesis > ribosome biogenesis > rRNA biosynthesis > rRNA transcription (4):
EL10Ac2g02594, EL10Ac5g10556, EL10Ac9g22941, EL10As14g24084

Protein biosynthesis > ribosome biogenesis > rRNA biosynthesis > post-transcriptional rRNA modification (17):
EL10As5g23481, EL10Ac8g18640, EL10Ac6g14260, EL10Ac3g06820, EL10As5g23555, EL10Ac3g05445, EL10Ac4g08778, EL10Ac4g09587, EL10Ac7g16005, EL10As4g23419, EL10Ac1g00964, EL10Ac8g19379, EL10Ac4g10236, EL10Ac4g09229, EL10As8g23876, EL10As5g23525, EL10Ac8g18319

Protein biosynthesis > ribosome biogenesis > rRNA biosynthesis > rRNA processing factor (APUM23) (1):
EL10Ac7g16496

Protein biosynthesis > ribosome biogenesis > rRNA biosynthesis > rRNA processing factor (IRP1) (3):
EL10Ac7g18005, EL10Ac6g13752, EL10Ac7g17872

Protein biosynthesis > ribosome biogenesis > rRNA biosynthesis > RNA helicase (ROK1) (1):
EL10Ac7g16507

Protein biosynthesis > ribosome biogenesis > rRNA biosynthesis > RNA endonuclease (FCF1) (1):
EL10Ac1g00335

Protein biosynthesis > ribosome biogenesis > rRNA biosynthesis > ITS1 rRNA removal (4):
EL10Ac1g00317, EL10Ac9g22299, EL10Ac9g22818, EL10Ac5g12781

Protein biosynthesis > ribosome biogenesis > rRNA biosynthesis > ITS2 rRNA removal (3):
EL10Ac4g10101, EL10Ac5g10874, EL10Ac3g04940
